Pathway: Purine metabolism - Zobellella sp. DQSA1
KEGG pathway zob00230
Organism: Zobellella sp. DQSA1 (Prokaryotes > Bacteria > other Gammaproteobacteria > Zobellella)
Derived from the reference map by orthology, which does not show that the pathway is active here.
Only part of this genome's gene assignments is listed here.
Class: Metabolism > Nucleotide metabolism

[De novo purine biosynthesis, PRPP + glutamine => IMP (module M00048, complete in this genome)]
Step 1: 5-Phospho-alpha-D-ribose 1-diphosphate + L-Glutamine => 5-Phosphoribosylamine. 5-Phosphoribosylamine + Diphosphate + L-Glutamate <=> L-Glutamine + 5-Phospho-alpha-D-ribose 1-diphosphate + H2O (R01072, EC 2.4.2.14). Catalysed by amidophosphoribosyltransferase: purF (ACEVBK_06220).
Step 2: 5-Phosphoribosylamine => 5'-Phosphoribosylglycinamide. ATP + 5-Phosphoribosylamine + Glycine <=> ADP + Orthophosphate + 5'-Phosphoribosylglycinamide (R04144, EC 6.3.4.13). Catalysed by phosphoribosylamine---glycine ligase: purD (ACEVBK_04600).
Step 3: 5'-Phosphoribosylglycinamide => 5'-Phosphoribosyl-N-formylglycinamide. 10-Formyltetrahydrofolate + 5'-Phosphoribosylglycinamide <=> Tetrahydrofolate + 5'-Phosphoribosyl-N-formylglycinamide (R04325, EC 2.1.2.2). Catalysed by phosphoribosylglycinamide formyltransferase 1: purN (ACEVBK_14150).
Step 4: 5'-Phosphoribosyl-N-formylglycinamide => 2-(Formamido)-N1-(5'-phosphoribosyl)acetamidine. ATP + 5'-Phosphoribosyl-N-formylglycinamide + L-Glutamine + H2O <=> ADP + Orthophosphate + 2-(Formamido)-N1-(5'-phosphoribosyl)acetamidine + L-Glutamate (R04463, EC 6.3.5.3). Catalysed by phosphoribosylformylglycinamidine synthase: purL (ACEVBK_13845).
Step 5: 2-(Formamido)-N1-(5'-phosphoribosyl)acetamidine => Aminoimidazole ribotide. ATP + 2-(Formamido)-N1-(5'-phosphoribosyl)acetamidine <=> ADP + Orthophosphate + Aminoimidazole ribotide (R04208, EC 6.3.3.1). Catalysed by phosphoribosylformylglycinamidine cyclo-ligase: purM (ACEVBK_14145).
Step 6: Aminoimidazole ribotide => 5-Carboxyamino-1-(5-phospho-D-ribosyl)imidazole. ATP + Aminoimidazole ribotide + HCO3- <=> ADP + Orthophosphate + 5-Carboxyamino-1-(5-phospho-D-ribosyl)imidazole (R07404, EC 6.3.4.18). Catalysed by 5-(carboxyamino)imidazole ribonucleotide synthase: purK (ACEVBK_11810).
Step 7: 5-Carboxyamino-1-(5-phospho-D-ribosyl)imidazole <=> 1-(5-Phospho-D-ribosyl)-5-amino-4-imidazolecarboxylate (R07405, EC 5.4.99.18). Catalysed by 5-(carboxyamino)imidazole ribonucleotide mutase: purE (ACEVBK_11815).
Step 8: 1-(5-Phospho-D-ribosyl)-5-amino-4-imidazolecarboxylate <=> 1-(5'-Phosphoribosyl)-5-amino-4-(N-succinocarboxamide)-imidazole. Reaction R04591.
Step 9: 1-(5'-Phosphoribosyl)-5-amino-4-(N-succinocarboxamide)-imidazole <=> 1-(5'-Phosphoribosyl)-5-amino-4-imidazolecarboxamide. 1-(5'-Phosphoribosyl)-5-amino-4-(N-succinocarboxamide)-imidazole <=> Fumarate + 1-(5'-Phosphoribosyl)-5-amino-4-imidazolecarboxamide (R04559, EC 4.3.2.2). Catalysed by adenylosuccinate lyase: purB (ACEVBK_13710).
Step 10: 1-(5'-Phosphoribosyl)-5-amino-4-imidazolecarboxamide => 1-(5'-Phosphoribosyl)-5-formamido-4-imidazolecarboxamide. 10-Formyltetrahydrofolate + 1-(5'-Phosphoribosyl)-5-amino-4-imidazolecarboxamide <=> Tetrahydrofolate + 1-(5'-Phosphoribosyl)-5-formamido-4-imidazolecarboxamide (R04560, EC 2.1.2.3). Catalysed by phosphoribosylaminoimidazolecarboxamide formyltransferase / IMP cyclohydrolase: purH (ACEVBK_04605).
Step 11: 1-(5'-Phosphoribosyl)-5-formamido-4-imidazolecarboxamide <=> IMP. IMP + H2O <=> 1-(5'-Phosphoribosyl)-5-formamido-4-imidazolecarboxamide (R01127, EC 3.5.4.10). Catalysed by phosphoribosylaminoimidazolecarboxamide formyltransferase / IMP cyclohydrolase: purH.

[Guanine ribonucleotide biosynthesis, IMP => GDP,GTP (module M00050, complete in this genome)]
Step 1: IMP => Xanthosine 5'-phosphate. IMP + NAD+ + H2O <=> Xanthosine 5'-phosphate + NADH + H+ (R01130, EC 1.1.1.205). Catalysed by IMP dehydrogenase: guaB (ACEVBK_07620).
Step 2: Xanthosine 5'-phosphate => GMP. ATP + Xanthosine 5'-phosphate + Ammonia <=> AMP + Diphosphate + GMP (R01230, EC 6.3.5.2). Catalysed by GMP synthase (glutamine-hydrolysing): guaA (ACEVBK_07625). Alternatively: ATP + Xanthosine 5'-phosphate + L-Glutamine + H2O <=> AMP + Diphosphate + GMP + L-Glutamate (R01231, EC 6.3.5.2). Catalysed by GMP synthase (glutamine-hydrolysing): guaA.
Step 3: GMP <=> GDP. ATP + GMP <=> ADP + GDP (R00332, EC 2.7.4.8). Catalysed by guanylate kinase: gmk (ACEVBK_18630).
Step 4: GDP <=> GTP. ATP + GDP <=> ADP + GTP (R00330, EC 2.7.4.6). Catalysed by nucleoside-diphosphate kinase: ndk (ACEVBK_13905).

[Deoxyribonucleotide biosynthesis, ADP/GDP/CDP/UDP => dATP/dGTP/dCTP/dUTP (module M00053, complete in this genome)]
Step 1: ADP => dADP. dADP + Thioredoxin disulfide + H2O <=> Thioredoxin + ADP (R02017, EC 1.17.4.1). Catalysed by ribonucleoside-diphosphate reductase alpha chain: nrdA (ACEVBK_07745); ribonucleoside-diphosphate reductase beta chain: nrdB (ACEVBK_07740).
Step 2: dADP <=> dATP. ATP + dADP <=> ADP + dATP (R01137, EC 2.7.4.6). Catalysed by nucleoside-diphosphate kinase: ndk.
Step 3: New starting compound: GDP => dGDP. dGDP + Thioredoxin disulfide + H2O <=> GDP + Thioredoxin (R02019, EC 1.17.4.1). Catalysed by ribonucleoside-diphosphate reductase alpha chain: nrdA; ribonucleoside-diphosphate reductase beta chain: nrdB.
Step 4: dGDP <=> dGTP. ATP + dGDP <=> ADP + dGTP (R01857, EC 2.7.4.6). Catalysed by nucleoside-diphosphate kinase: ndk.
Step 5: New starting compound: CDP => dCDP. dCDP + Thioredoxin disulfide + H2O <=> Thioredoxin + CDP (R02024, EC 1.17.4.1). Catalysed by ribonucleoside-diphosphate reductase alpha chain: nrdA; ribonucleoside-diphosphate reductase beta chain: nrdB.
Step 6: dCDP => dCTP. ATP + dCDP <=> ADP + dCTP (R02326, EC 2.7.4.6). Catalysed by nucleoside-diphosphate kinase: ndk.
Step 7: New starting compound: UDP => dUDP. dUDP + Thioredoxin disulfide + H2O <=> Thioredoxin + UDP (R02018, EC 1.17.4.1). Catalysed by ribonucleoside-diphosphate reductase alpha chain: nrdA; ribonucleoside-diphosphate reductase beta chain: nrdB.
Step 8: dUDP => dUTP. ATP + dUDP <=> ADP + dUTP (R02331, EC 2.7.4.6). Catalysed by nucleoside-diphosphate kinase: ndk.

[Adenine ribonucleotide biosynthesis, IMP => ADP,ATP (module M00049, complete in this genome)]
Step 1: IMP => N6-(1,2-Dicarboxyethyl)-AMP. Reaction R01135.
Step 2: N6-(1,2-Dicarboxyethyl)-AMP => AMP. N6-(1,2-Dicarboxyethyl)-AMP <=> Fumarate + AMP (R01083, EC 4.3.2.2). Catalysed by adenylosuccinate lyase: purB.
Step 3: AMP <=> ADP. ATP + AMP <=> 2 ADP (R00127, EC 2.7.4.3). Catalysed by adenylate kinase: adk (ACEVBK_11025).
Step 4: ADP <=> ATP. ATP + NDP <=> ADP + Nucleoside triphosphate (R00331, EC 2.7.4.6). Catalysed by nucleoside-diphosphate kinase: ndk.

[Adenine ribonucleotide degradation, AMP => Urate (module M00958, partly present)]
Step 1: AMP => IMP. Reaction R00181.
Step 2: IMP => Inosine. IMP + H2O <=> Inosine + Orthophosphate (R01126, EC 3.1.3.5). Catalysed by 5'/3'-nucleotidase: surE (ACEVBK_03700).
Step 3: From the substrate of step 1: AMP => Adenosine. AMP + H2O <=> Adenosine + Orthophosphate (R00183, EC 3.1.3.5). Catalysed by 5'/3'-nucleotidase: surE.
Step 4: Adenosine => Inosine. Adenosine + H2O <=> Inosine + Ammonia (R01560, EC 3.5.4.4). Catalysed by adenosine deaminase: add (ACEVBK_19095).
Step 5: Inosine <=> Hypoxanthine. Inosine + Orthophosphate <=> Hypoxanthine + alpha-D-Ribose 1-phosphate (R01863, EC 2.4.2.1). Catalysed by purine-nucleoside phosphorylase: deoD (ACEVBK_16025).
Step 6: Hypoxanthine => Xanthine. Reaction R01768 or R01769.
Step 7: Xanthine => Urate. Reaction R02103 or R02107.

[Guanine ribonucleotide degradation, GMP => Urate (module M00959, partly present)]
Step 1: GMP => Guanosine. GMP + H2O <=> Guanosine + Orthophosphate (R01227, EC 3.1.3.5). Catalysed by 5'/3'-nucleotidase: surE.
Step 2: Guanosine <=> Guanine. Guanosine + Orthophosphate <=> Guanine + alpha-D-Ribose 1-phosphate (R02147, EC 2.4.2.1). Catalysed by purine-nucleoside phosphorylase: deoD.
Step 3: Guanine => Xanthine. Guanine + H2O <=> Xanthine + Ammonia (R01676, EC 3.5.4.3). Catalysed by guanine deaminase: guaD (ACEVBK_01790).
Step 4: Xanthine => Urate. Reaction R02103 or R02107.

[Further reactions]
5-Hydroxyisourate => 5-Hydroxy-2-oxo-4-ureido-2,5-dihydro-1H-imidazole-5-carboxylate. 5-Hydroxyisourate + H2O <=> 5-Hydroxy-2-oxo-4-ureido-2,5-dihydro-1H-imidazole-5-carboxylate (R06601, EC 3.5.2.17). Catalysed by 5-hydroxyisourate hydrolase: uraH (ACEVBK_01905).
5-Hydroxy-2-oxo-4-ureido-2,5-dihydro-1H-imidazole-5-carboxylate => (S)-Allantoin. 5-Hydroxy-2-oxo-4-ureido-2,5-dihydro-1H-imidazole-5-carboxylate <=> (S)-Allantoin + CO2 (R06604, EC 4.1.1.97). Catalysed by 2-oxo-4-hydroxy-4-carboxy-5-ureidoimidazoline decarboxylase: uraD (ACEVBK_01915).
(S)-Allantoin <=> Allantoate. (S)-Allantoin + H2O <=> Allantoate (R02425, EC 3.5.2.5). Catalysed by allantoinase: puuE (ACEVBK_01910).
1-(5'-Phosphoribosyl)-5-amino-4-imidazolecarboxamide <=> 5-Amino-4-imidazolecarboxyamide. 1-(5'-Phosphoribosyl)-5-amino-4-imidazolecarboxamide + Diphosphate <=> 5-Amino-4-imidazolecarboxyamide + 5-Phospho-alpha-D-ribose 1-diphosphate (R04378, EC 2.4.2.7). Catalysed by adenine phosphoribosyltransferase: apt (ACEVBK_08690).
AMP => Adenine. AMP + H2O <=> Adenine + D-Ribose 5-phosphate (R00182, EC 3.2.2.4). Catalysed by pyrimidine/purine-5'-nucleotide nucleosidase: ppnN (ACEVBK_06000).
Hypoxanthine => IMP. IMP + Diphosphate <=> Hypoxanthine + 5-Phospho-alpha-D-ribose 1-diphosphate (R01132, EC 2.4.2.8). Catalysed by hypoxanthine phosphoribosyltransferase: hpt (ACEVBK_17885).
Adenine <=> Deoxyadenosine. Deoxyadenosine + Orthophosphate <=> Adenine + 2-Deoxy-D-ribose 1-phosphate (R02557, EC 2.4.2.1). Catalysed by purine-nucleoside phosphorylase: deoD.
dAMP <=> dADP. ATP + dAMP <=> ADP + dADP (R01547, EC 2.7.4.3). Catalysed by adenylate kinase: adk.
dAMP <=> Deoxyadenosine. dAMP + H2O <=> Deoxyadenosine + Orthophosphate (R02088, EC 3.1.3.5, 3.1.3.89). Catalysed by 5'/3'-nucleotidase: surE; 5'-deoxynucleotidase: yfbR (ACEVBK_06475).
Deoxyadenosine => Deoxyinosine. Deoxyadenosine + H2O <=> Deoxyinosine + Ammonia (R02556, EC 3.5.4.4). Catalysed by adenosine deaminase: add.
Deoxyinosine <=> Hypoxanthine. Deoxyinosine + Orthophosphate <=> Hypoxanthine + 2-Deoxy-D-ribose 1-phosphate (R02748, EC 2.4.2.1). Catalysed by purine-nucleoside phosphorylase: deoD.
AMP <=> Adenine. AMP + Diphosphate <=> Adenine + 5-Phospho-alpha-D-ribose 1-diphosphate (R00190, EC 2.4.2.7). Catalysed by adenine phosphoribosyltransferase: apt.
Inosine <=> IMP. ATP + Inosine <=> ADP + IMP (R01131, EC 2.7.1.73). Catalysed by inosine kinase: ACEVBK_17120.
Adenosine <=> Adenine. Adenosine + Orthophosphate <=> Adenine + alpha-D-Ribose 1-phosphate (R01561, EC 2.4.2.1). Catalysed by purine-nucleoside phosphorylase: deoD.
Xanthine => Xanthosine 5'-phosphate. Xanthosine 5'-phosphate + Diphosphate <=> Xanthine + 5-Phospho-alpha-D-ribose 1-diphosphate (R02142, EC 2.4.2.22, 2.4.2.8). Catalysed by hypoxanthine phosphoribosyltransferase: hpt; xanthine phosphoribosyltransferase: gpt (ACEVBK_14620).
Xanthosine 5'-phosphate => Xanthosine. Xanthosine 5'-phosphate + H2O <=> Xanthosine + Orthophosphate (R02719, EC 3.1.3.5). Catalysed by 5'/3'-nucleotidase: surE.
Xanthosine <=> Xanthine. Xanthosine + Orthophosphate <=> Xanthine + alpha-D-Ribose 1-phosphate (R02297, EC 2.4.2.1). Catalysed by purine-nucleoside phosphorylase: deoD.
Urea => HCO3- + Ammonia. Urea + 2 H2O <=> HCO3- + 2 Ammonia (R13420, EC 3.5.1.5). Catalysed by urease subunit alpha: ureC (ACEVBK_07025); urease subunit beta: ACEVBK_07020; urease subunit gamma: ACEVBK_07015.
ATP => AMP. ATP + H2O <=> AMP + Diphosphate (R00087, EC 3.6.1.9). Catalysed by nucleoside triphosphate diphosphatase: mazG (ACEVBK_02445).
ATP => 3',5'-Cyclic AMP. ATP <=> 3',5'-Cyclic AMP + Diphosphate (R00089, EC 4.6.1.1). Catalysed by adenylate cyclase, class 1: ACEVBK_19330.
3',5'-Cyclic AMP => AMP. 3',5'-Cyclic AMP + H2O <=> AMP (R00191, EC 3.1.4.53). Catalysed by 3',5'-cyclic-AMP phosphodiesterase: cpdA (ACEVBK_02160).
ATP => dATP. ATP + Formate <=> dATP + CO2 + H2O (R11634, EC 1.1.98.6). Catalysed by ribonucleoside-triphosphate reductase (formate): nrdD (ACEVBK_08275).
GMP => IMP. IMP + Ammonia + NADP+ <=> GMP + NADPH + H+ (R01134, EC 1.7.1.7). Catalysed by GMP reductase: ACEVBK_15735.
GMP <=> Guanosine. ATP + Guanosine <=> ADP + GMP (R01228, EC 2.7.1.73). Catalysed by inosine kinase: ACEVBK_17120.
Guanine => GMP. GMP + Diphosphate <=> Guanine + 5-Phospho-alpha-D-ribose 1-diphosphate (R01229, EC 2.4.2.22, 2.4.2.8). Catalysed by hypoxanthine phosphoribosyltransferase: hpt; xanthine phosphoribosyltransferase: gpt.
dGTP => dGMP. dGTP + H2O <=> dGMP + Diphosphate (R01855, EC 3.6.1.-). Catalysed by XTP/dITP diphosphohydrolase: rdgB (ACEVBK_02220).
dGMP <=> Deoxyguanosine. dGMP + H2O <=> Deoxyguanosine + Orthophosphate (R01968, EC 3.1.3.5, 3.1.3.89). Catalysed by 5'/3'-nucleotidase: surE; 5'-deoxynucleotidase: yfbR.
dGMP <=> dGDP. ATP + dGMP <=> ADP + dGDP (R02090, EC 2.7.4.8). Catalysed by guanylate kinase: gmk.
N6-Succino-2-amino-2'-deoxyadenylate => dZMP. N6-Succino-2-amino-2'-deoxyadenylate <=> dZMP + Fumarate (R12851, EC 4.3.2.2). Catalysed by adenylosuccinate lyase: purB.
dZMP => dZDP. dZMP + ATP <=> dZDP + ADP (R12852, EC 2.7.4.8). Catalysed by guanylate kinase: gmk.
dZDP => dZTP. dZDP + ATP <=> dZTP + ADP (R12853, EC 2.7.4.6). Catalysed by nucleoside-diphosphate kinase: ndk.
Deoxyguanosine <=> Guanine. Deoxyguanosine + Orthophosphate <=> Guanine + 2-Deoxy-D-ribose 1-phosphate (R01969, EC 2.4.2.1). Catalysed by purine-nucleoside phosphorylase: deoD.
dGTP => Deoxyguanosine. dGTP + H2O <=> Deoxyguanosine + Triphosphate (R01856, EC 3.1.5.1). Catalysed by dGTPase: dgt (ACEVBK_17740).
GTP => GMP. GTP + H2O <=> GMP + Diphosphate (R00426, EC 3.6.1.9). Catalysed by nucleoside triphosphate diphosphatase: mazG.
GTP => Guanosine 3'-diphosphate 5'-triphosphate. ATP + GTP <=> AMP + Guanosine 3'-diphosphate 5'-triphosphate (R00429, EC 2.7.6.5). Catalysed by GTP pyrophosphokinase: relA (ACEVBK_02440); GTP diphosphokinase / guanosine-3',5'-bis(diphosphate) 3'-diphosphatase: spoT (ACEVBK_18640).
Guanosine 3'-diphosphate 5'-triphosphate <=> Guanosine 3',5'-bis(diphosphate). Guanosine 3'-diphosphate 5'-triphosphate + H2O <=> Guanosine 3',5'-bis(diphosphate) + Orthophosphate (R03409, EC 3.6.1.11, 3.6.1.40). Catalysed by exopolyphosphatase / guanosine-5'-triphosphate,3'-diphosphate pyrophosphatase: ppx (ACEVBK_13155), gppA (ACEVBK_17620).
Guanosine 3',5'-bis(diphosphate) <=> GDP. Guanosine 3',5'-bis(diphosphate) + H2O <=> GDP + Diphosphate (R00336, EC 3.1.7.2). Catalysed by GTP diphosphokinase / guanosine-3',5'-bis(diphosphate) 3'-diphosphatase: spoT.
GTP => 3',5'-Cyclic GMP. GTP <=> 3',5'-Cyclic GMP + Diphosphate (R00434, EC 4.6.1.1). Catalysed by adenylate cyclase, class 1: ACEVBK_19330.
GTP => dGTP. GTP + Formate <=> dGTP + CO2 + H2O (R11633, EC 1.1.98.6). Catalysed by ribonucleoside-triphosphate reductase (formate): nrdD.
ITP => IDP. ITP + H2O <=> IDP + Orthophosphate (R00719, EC 3.6.1.73). Catalysed by inosine/xanthosine triphosphatase: yjjX (ACEVBK_05890).
IDP <=> ITP. ATP + IDP <=> ADP + ITP (R00722, EC 2.7.4.6). Catalysed by nucleoside-diphosphate kinase: ndk.
ITP => IMP. ITP + H2O <=> IMP + Diphosphate (R00720, EC 3.6.1.66). Catalysed by XTP/dITP diphosphohydrolase: rdgB; nucleoside triphosphate diphosphatase: mazG.
ADP-ribose => D-Ribose 5-phosphate. ADP-ribose + H2O <=> AMP + D-Ribose 5-phosphate (R01054, EC 3.6.1.13, 3.6.1.-). Catalysed by ADP-ribose diphosphatase: nudF (ACEVBK_02150); ADP compounds hydrolase: nudE (ACEVBK_01305).
alpha-D-Ribose 1-phosphate <=> D-Ribose 5-phosphate (R01057, EC 5.4.2.2). Catalysed by phosphoglucomutase: pgm (ACEVBK_07890).
XTP => Xanthosine 5'-phosphate. XTP + H2O <=> Xanthosine 5'-phosphate + Diphosphate (R02720, EC 3.6.1.66). Catalysed by XTP/dITP diphosphohydrolase: rdgB.
dIDP <=> dITP. ATP + dIDP <=> ADP + dITP (R03530, EC 2.7.4.6). Catalysed by nucleoside-diphosphate kinase: ndk.
dITP => 2'-Deoxyinosine 5'-phosphate. dITP + H2O <=> 2'-Deoxyinosine 5'-phosphate + Diphosphate (R03531, EC 3.6.1.66). Catalysed by XTP/dITP diphosphohydrolase: rdgB.
3'-AMP => Adenosine. 3'-AMP + H2O <=> Adenosine + Orthophosphate (R01562, EC 3.1.3.6). Catalysed by 5'/3'-nucleotidase: surE.
Guanosine 3'-phosphate => Guanosine. Guanosine 3'-phosphate + H2O <=> Guanosine + Orthophosphate (R02148, EC 3.1.3.6). Catalysed by 5'/3'-nucleotidase: surE.
Sulfate => Adenylyl sulfate. ATP + Sulfate <=> Diphosphate + Adenylyl sulfate (R00529, EC 2.7.7.4). Catalysed by bifunctional enzyme CysN/CysC: cysN (ACEVBK_08485); sulfate adenylyltransferase subunit 2: cysD (ACEVBK_08490).
Adenylyl sulfate => 3'-Phosphoadenylyl sulfate. ATP + Adenylyl sulfate <=> ADP + 3'-Phosphoadenylyl sulfate (R00509, EC 2.7.1.25). Catalysed by bifunctional enzyme CysN/CysC: cysN.

[Modules complete in this genome]
De novo purine biosynthesis, PRPP + glutamine => IMP (M00048)
Adenine ribonucleotide biosynthesis, IMP => ADP,ATP (M00049)
Guanine ribonucleotide biosynthesis, IMP => GDP,GTP (M00050)
Deoxyribonucleotide biosynthesis, ADP/GDP/CDP/UDP => dATP/dGTP/dCTP/dUTP (M00053)
